Organism: Gluconacetobacter takamatsuzukensis. Proteins placed by automatic annotation (unreviewed entries).

Member: tRNA (guanine(46)-N(7))-methyltransferase (EC 2.1.1.33). Genes: trmB (HLH27_03905, A0A7W4KC11)
  guanosine(46) in tRNA + S-adenosyl-L-methionine = N(7)-methylguanosine(46) in tRNA + S-adenosyl-L-homocysteine [RHEA:42708]

Pathway: N(7)-methylguanine-tRNA biosynthesis (trna modification) in Gluconacetobacter takamatsuzukensis.
